L-arabinose degradation via L-ribulose in Shigella flexneri

Class: Carbohydrate degradation. Proteins placed by automatic annotation (unreviewed entries).

Sub-pathway: D-xylulose 5-phosphate from L-arabinose (bacterial route)
Step 3 of 3: L-ribulose-5-phosphate 4-epimerase (EC 5.1.3.4). Genes: araD (SF0056, A0A0H2VSV1)
  L-ribulose 5-phosphate = D-xylulose 5-phosphate [RHEA:22368]
